# Coenzyme metabolism > iron-sulfur cluster assembly machinery > mitochondrial ISC system > transfer phase > assembly factor (COG0354m/IBA57.1)

Organism: Cucumis sativus
Source: MapMan bin assignment (MapMan store resource 536)

Genes assigned to this bin (1):
- csav3_3g003200

Identifier: 7.11.2.2.4
Parent bin: Coenzyme metabolism > iron-sulfur cluster assembly machinery > mitochondrial ISC system > transfer phase
